Gemmobacter-aquarius (paromita98/RECONSTRUCTION-OF-GENOME-SCALE-METABOLIC-MODEL): 2-nitrotoluene degradation
Organism: Paragemmobacter aquarius
6 reactions.

1. Catechol:oxygen 2,3-oxidoreductase(decyclizing) (rxn00587_c0), EC 1.13.11.2
   O2 + Catechol → H+ + 2-Hydroxymuconic semialdehyde  (cytosol)

2. 3-Methylcatechol:oxygen 2,3-oxidoreductase(decyclizing) (rxn02861_c0), EC 1.13.11.2
   O2 + 3-Methylcatechol → H+ + 2-Hydroxy-6-oxo-hept-2,4-dienoate  (cytosol)

3. 4-Methylcatechol:oxygen 2,3-oxidoreductase(decyclizing) (rxn03607_c0), EC 1.13.11.2
   O2 + 4-Methylcatechol → H+ + 2-Hydroxy-5-methyl-cis,cis-muconic semialdehyde  (cytosol)

4. rxn03704 (rxn03704_c0), EC 1.13.11.2
   O2 + 3-Vinylcatechol → H+ + 2-Hydroxy-6-oxoocta-2,4,7-trienoate  (cytosol)

5. rxn03706 (rxn03706_c0), EC 1.13.11.2
   O2 + 4-Chlorocatechol → H+ + 5-Chloro-2-hydroxymuconic semialdehyde  (cytosol)

6. 2,3-dihydroxybenzenesulfonate 2,3-dioxygenase (rxn07602_c0), EC 1.13.11.2
   H2O + O2 + 3-Sulfocatechol → 2 H+ + Sulfite + 2-Hydroxymuconate  (cytosol)